Pathway: Butanoate metabolism - Massilia litorea
KEGG pathway mlir00650
Organism: Massilia litorea (Prokaryotes > Bacteria > Betaproteobacteria > Massilia)
Derived from the reference map by orthology, which does not show that the pathway is active here.
Class: Metabolism > Carbohydrate metabolism

Ketone body biosynthesis, acetyl-CoA => acetoacetate/3-hydroxybutyrate/acetone (module M00088, partly present):
1. Acetyl-CoA <=> Acetoacetyl-CoA. 2 Acetyl-CoA <=> CoA + Acetoacetyl-CoA (R00238, EC 2.3.1.9). Catalysed by acetyl-CoA C-acetyltransferase: LPB04_05445, LPB04_06380.
2. Acetoacetyl-CoA + Acetyl-CoA => (S)-3-Hydroxy-3-methylglutaryl-CoA. Reaction R01978. No gene is listed for this step.
3. (S)-3-Hydroxy-3-methylglutaryl-CoA => Acetoacetate + Acetyl-CoA. (S)-3-Hydroxy-3-methylglutaryl-CoA <=> Acetyl-CoA + Acetoacetate (R01360, EC 4.1.3.4). Catalysed by hydroxymethylglutaryl-CoA lyase: LPB04_05615, LPB04_16470, LPB04_18805.
4. Acetoacetate <=> (R)-3-Hydroxybutanoate. (R)-3-Hydroxybutanoate + NAD+ <=> Acetoacetate + NADH + H+ (R01361, EC 1.1.1.30). Catalysed by 3-hydroxybutyrate dehydrogenase: LPB04_15460.
5. From the product of step 3: Acetoacetate => Acetone. Reaction R01366. No gene is listed for this step.

Further reactions:
* Succinate semialdehyde => Succinate. Succinate semialdehyde + NAD+ + H2O <=> Succinate + NADH + H+ (R00713, EC 1.2.1.16). Catalysed by succinate-semialdehyde dehydrogenase / glutarate-semialdehyde dehydrogenase: gabD (LPB04_07930), LPB04_18515, LPB04_23610.
* Succinate semialdehyde => Succinate. Succinate semialdehyde + NADP+ + H2O <=> Succinate + NADPH + H+ (R00714, EC 1.2.1.16, 1.2.1.79). Catalysed by succinate-semialdehyde dehydrogenase / glutarate-semialdehyde dehydrogenase: gabD, LPB04_18515, LPB04_23610.
* Acetoacetate <=> Acetoacetyl-CoA. Succinyl-CoA + Acetoacetate <=> Succinate + Acetoacetyl-CoA (R00410, EC 2.8.3.5). Catalysed by 3-oxoacid CoA-transferase subunit A: LPB04_15380; 3-oxoacid CoA-transferase subunit B: LPB04_15385.
* Succinate <=> Fumarate. Quinone + Succinate <=> Hydroquinone + Fumarate (R02164, EC 1.3.5.1). Catalysed by succinate dehydrogenase flavoprotein subunit: LPB04_12545; succinate dehydrogenase iron-sulfur subunit: LPB04_12550; succinate dehydrogenase cytochrome b subunit: sdhC (LPB04_12535); succinate dehydrogenase membrane anchor subunit: sdhD (LPB04_12540).
* (R)-Malate <=> Pyruvate. (R)-Malate + NAD+ <=> Pyruvate + CO2 + NADH + H+ (R00215, EC 1.1.1.83). Catalysed by tartrate dehydrogenase/decarboxylase / D-malate dehydrogenase: LPB04_01790, LPB04_14560.
* Pyruvate => (S)-2-Acetolactate. (S)-2-Acetolactate + CO2 <=> 2 Pyruvate (R00226, EC 2.2.1.6). Catalysed by acetolactate synthase I/II/III large subunit: LPB04_01165, LPB04_13085; acetolactate synthase I/III small subunit: ilvN (LPB04_13090).
* Diacetyl => (S)-Acetoin. Diacetyl + NADH + H+ <=> (S)-Acetoin + NAD+ (R09078, EC 1.1.1.304). Catalysed by meso-butanediol dehydrogenase / (S,S)-butanediol dehydrogenase / diacetyl reductase: LPB04_13230.
* (S)-Acetoin <=> (S,S)-Butane-2,3-diol. (S,S)-Butane-2,3-diol + NAD+ <=> (S)-Acetoin + NADH + H+ (R03707, EC 1.1.1.76). Catalysed by meso-butanediol dehydrogenase / (S,S)-butanediol dehydrogenase / diacetyl reductase: LPB04_13230.
* Butanoyl-CoA => Crotonoyl-CoA. Butanoyl-CoA + FAD <=> FADH2 + Crotonoyl-CoA (R01175, EC 1.3.8.1). Catalysed by butyryl-CoA dehydrogenase: LPB04_05455.
* (S)-3-Hydroxybutanoyl-CoA <=> Acetoacetyl-CoA. (S)-3-Hydroxybutanoyl-CoA + NAD+ <=> Acetoacetyl-CoA + NADH + H+ (R01975, EC 1.1.1.35). Catalysed by 3-hydroxyacyl-CoA dehydrogenase: LPB04_03325, LPB04_16680, LPB04_18020.
* (S)-3-Hydroxybutanoyl-CoA <=> Acetoacetyl-CoA. (S)-3-Hydroxybutanoyl-CoA + NADP+ <=> Acetoacetyl-CoA + NADPH + H+ (R01976, EC 1.1.1.157). Catalysed by 3-hydroxybutyryl-CoA dehydrogenase: paaC (LPB04_08675).
* (R)-3-Hydroxybutanoyl-CoA <=> Acetoacetyl-CoA. (R)-3-Hydroxybutanoyl-CoA + NADP+ <=> Acetoacetyl-CoA + NADPH + H+ (R01977, EC 1.1.1.36). Catalysed by acetoacetyl-CoA reductase: phbB (LPB04_06385).
* (R)-3-Hydroxybutanoyl-CoA <=> Poly-beta-hydroxybutyrate. n (R)-3-Hydroxybutanoyl-CoA <=> Poly-beta-hydroxybutyrate + n CoA (R04254, EC 2.3.1.304). Catalysed by poly[(R)-3-hydroxyalkanoate] polymerase subunit PhaC: phaC (LPB04_19510).
* Poly-beta-hydroxybutyrate <=> (R)-3-((R)-3-Hydroxybutanoyloxy)butanoate. Poly-beta-hydroxybutyrate + H2O <=> Poly[(R)-3-hydroxybutanoate]x + (R)-3-((R)-3-Hydroxybutanoyloxy)butanoate (R05118, EC 3.1.1.75). Catalysed by poly(3-hydroxybutyrate) depolymerase: LPB04_00515, LPB04_05150.
* Succinyl-CoA <=> Succinate. Succinyl-CoA + Acetate <=> Acetyl-CoA + Succinate (R10343, EC 2.8.3.18). Catalysed by succinyl-CoA:acetate CoA-transferase: LPB04_03045.
* meso-2,3-Butanediol <=> (R)-Acetoin. meso-2,3-Butanediol + NAD+ <=> (R)-Acetoin + NADH + H+ (R10505, EC 1.1.1.-). Catalysed by meso-butanediol dehydrogenase / (S,S)-butanediol dehydrogenase / diacetyl reductase: LPB04_13230.

Compounds on the reference map, across all species:
Pyruvate; Acetyl-CoA; L-Glutamate; 2-Oxoglutarate; Succinate; Succinyl-CoA; Fumarate; Methanol; Butanoyl-CoA; Acetoacetate; Acetone; Succinate semialdehyde; Butanoic acid; Acetoacetyl-CoA; 4-Aminobutanoate; (S)-3-Hydroxy-3-methylglutaryl-CoA; (R)-Malate; Diacetyl; (R)-Acetoin; Crotonoyl-CoA; 4-Hydroxybutanoic acid; (R)-3-Hydroxybutanoate; (S)-3-Hydroxybutanoyl-CoA; Maleic acid; Butanal; (S)-Acetoin; Propan-2-ol; Vinylacetyl-CoA; Glutaconyl-1-CoA; Butanoylphosphate; 2-Hydroxyglutarate; (R,R)-Butane-2,3-diol; (S,S)-Butane-2,3-diol; 2-Hydroxyglutaryl-CoA; (R)-3-Hydroxybutanoyl-CoA; (R)-3-((R)-3-Hydroxybutanoyloxy)butanoate; (S)-2-Acetolactate; 1-Butanol; Poly-beta-hydroxybutyrate; 3-Butynoate; 3-Butyn-1-al; 3-Butyn-1-ol; 4-Hydroxybutyryl-CoA; Methyl acetate; meso-2,3-Butanediol; Propane; Butane

Related pathways:
* Glycolysis / Gluconeogenesis; Citrate cycle (TCA cycle); Alanine, aspartate and glutamate metabolism; Arginine and proline metabolism; Pyruvate metabolism; Vitamin B6 metabolism
